# One carbon pool by folate - Pseudomonas quebecensis
KEGG pathway pqe00670
Organism: Pseudomonas quebecensis (Prokaryotes > Bacteria > other Gammaproteobacteria > Pseudomonas)
Genes are placed on KEGG's reference pathway by orthology. The organism may not use every step.
Only part of this genome's gene assignments is listed here.
Class: Metabolism > Metabolism of cofactors and vitamins

[Betaine biosynthesis, choline => betaine (module M00555, complete in this genome)]
1. Choline => Betaine aldehyde. Choline + Acceptor <=> Betaine aldehyde + Reduced acceptor (R01025, EC 1.1.99.1). Catalysed by choline dehydrogenase: betA (OSC50_00825).
2. Betaine aldehyde => Betaine. Betaine aldehyde + NAD+ + H2O <=> Betaine + NADH + 2 H+ (R02565, EC 1.2.1.8). Catalysed by betaine-aldehyde dehydrogenase: betB (OSC50_00830). Alternatively: Betaine aldehyde + NADP+ + H2O <=> Betaine + NADPH + 2 H+ (R02566, EC 1.2.1.8). Catalysed by betaine-aldehyde dehydrogenase: betB.

[Methionine degradation (module M00035, partly present)]
1. L-Methionine => S-Adenosyl-L-methionine. Orthophosphate + Diphosphate + S-Adenosyl-L-methionine <=> ATP + L-Methionine + H2O (R00177, EC 2.5.1.6). Catalysed by S-adenosylmethionine synthetase: metK (OSC50_00720).
2. S-Adenosyl-L-methionine => S-Adenosyl-L-homocysteine. Reaction R04858.
3. S-Adenosyl-L-homocysteine => L-Homocysteine. S-Adenosyl-L-homocysteine + H2O <=> Adenosine + L-Homocysteine (R00192, EC 3.13.2.1). Catalysed by adenosylhomocysteinase: ahcY (OSC50_00675).
4. L-Serine + L-Homocysteine => L-Cystathionine. Reaction R01290.

[Further reactions]
5,10-Methylenetetrahydrofolate <=> 5,10-Methenyltetrahydrofolate. 5,10-Methylenetetrahydrofolate + NADP+ <=> 5,10-Methenyltetrahydrofolate + NADPH (R01220, EC 1.5.1.5). Catalysed by methylenetetrahydrofolate dehydrogenase (NADP+) / methenyltetrahydrofolate cyclohydrolase: folD (OSC50_08870).
5,10-Methenyltetrahydrofolate <=> 10-Formyltetrahydrofolate. 5,10-Methenyltetrahydrofolate + H2O <=> 10-Formyltetrahydrofolate + H+ (R01655, EC 3.5.4.9). Catalysed by methylenetetrahydrofolate dehydrogenase (NADP+) / methenyltetrahydrofolate cyclohydrolase: folD.
5-Methyltetrahydrofolate <=> Tetrahydrofolate. 5-Methyltetrahydrofolate + L-Homocysteine <=> Tetrahydrofolate + L-Methionine (R00946, EC 2.1.1.13). Catalysed by 5-methyltetrahydrofolate--homocysteine methyltransferase: metH (OSC50_13610).
Tetrahydrofolate <=> 5,10-Methylenetetrahydrofolate. [Protein]-S8-aminomethyldihydrolipoyllysine + Tetrahydrofolate <=> Dihydrolipoylprotein + 5,10-Methylenetetrahydrofolate + Ammonia (R04125, EC 2.1.2.10). Catalysed by glycine cleavage system T protein (aminomethyltransferase): gcvT (OSC50_04525), gcvT (OSC50_25900).
Dihydrofolate <=> Tetrahydrofolate. Tetrahydrofolate + NAD+ <=> Dihydrofolate + NADH + H+ (R00936, EC 1.5.1.3). Catalysed by dihydromonapterin reductase / dihydrofolate reductase: folM (OSC50_03445).
Dihydrofolate <=> Tetrahydrofolate. Tetrahydrofolate + NADP+ <=> Dihydrofolate + NADPH + H+ (R00939, EC 1.5.1.3). Catalysed by dihydromonapterin reductase / dihydrofolate reductase: folM.
5,10-Methylenetetrahydrofolate => 5-Methyltetrahydrofolate. 5-Methyltetrahydrofolate + NAD+ <=> 5,10-Methylenetetrahydrofolate + NADH + H+ (R07168, EC 1.5.1.54). Catalysed by methylenetetrahydrofolate reductase (NADH): metF (OSC50_00670).
5,10-Methenyltetrahydrofolate => Folinic acid. Folinic acid <=> 5,10-Methenyltetrahydrofolate + H2O (R02300, EC 2.1.2.10). Catalysed by glycine cleavage system T protein (aminomethyltransferase): gcvT.
5,10-Methenyltetrahydrofolate => Tetrahydrofolate. 5'-Phosphoribosylglycinamide + 5,10-Methenyltetrahydrofolate + H2O <=> 5'-Phosphoribosyl-N-formylglycinamide + Tetrahydrofolate (R04326, EC 2.1.2.2). Catalysed by phosphoribosylglycinamide formyltransferase 1: purN (OSC50_06590).
10-Formyltetrahydrofolate => Tetrahydrofolate. 10-Formyltetrahydrofolate + H2O <=> Formate + Tetrahydrofolate (R00944, EC 3.5.1.10). Catalysed by formyltetrahydrofolate deformylase: purU (OSC50_01070), purU (OSC50_04330).
10-Formyltetrahydrofolate <=> Tetrahydrofolate. 10-Formyltetrahydrofolate + 5'-Phosphoribosylglycinamide <=> Tetrahydrofolate + 5'-Phosphoribosyl-N-formylglycinamide (R04325, EC 2.1.2.2). Catalysed by phosphoribosylglycinamide formyltransferase 1: purN.
10-Formyltetrahydrofolate <=> Tetrahydrofolate. 10-Formyltetrahydrofolate + 1-(5'-Phosphoribosyl)-5-amino-4-imidazolecarboxamide <=> Tetrahydrofolate + 1-(5'-Phosphoribosyl)-5-formamido-4-imidazolecarboxamide (R04560, EC 2.1.2.3). Catalysed by phosphoribosylaminoimidazolecarboxamide formyltransferase / IMP cyclohydrolase: purH (OSC50_21715).

[Other genes on the map]
gcvP (OSC50_04535): glycine cleavage system P protein (glycine dehydrogenase) [K00281; EC 1.4.4.2]
lpdA (OSC50_08610): dihydrolipoyl dehydrogenase [K00382; EC 1.8.1.4]
lpdA (OSC50_15705): dihydrolipoyl dehydrogenase [K00382; EC 1.8.1.4]
gcvH (OSC50_04540): glycine cleavage system H protein [K02437]
gcvH (OSC50_25905): glycine cleavage system H protein [K02437]

[Modules complete in this genome]
Betaine biosynthesis, choline => betaine (M00555)
Glycine cleavage system (M00621)
